Molybdopterin biosynthesis in Lentibacter algarum SH36

Genome GCF_030159915.1 (Alphaproteobacteria); 12 of 12 orthologous groups present.

- ModA, ABC-type molybdate transport system, periplasmic component (COG0725): LentiSH36_RS02545 (WP_089888912.1, 248 aa)
- ModB, ABC-type molybdate transport system, permease component (COG4149): LentiSH36_RS02550 (WP_089887614.1, 230 aa)
- ModC, ABC-type molybdate transport system, ATPase component (COG4148): LentiSH36_RS02555 (WP_089888915.1, 360 aa)
- MoaA, GTP 3',8-cyclase MoaA (COG2896; EC 4.1.99.22): LentiSH36_RS04700 (WP_089888293.1, 335 aa)
- MoaC, Molybdenum cofactor biosynthesis enzyme MoaC (COG0315; EC 4.6.1.17): LentiSH36_RS06610 (WP_089890837.1, 158 aa)
- MoaE, Molybdopterin synthase catalytic subunit MoaE (COG0314; EC 2.8.1.12): LentiSH36_RS02055 (WP_089887474.1, 149 aa)
- MoaD, Molybdopterin synthase sulfur carrier subunit MoaD (COG1977; EC 2.8.1.12): LentiSH36_RS02050 (WP_089887472.1, 81 aa)
- MobA, Molybdopterin-guanine dinucleotide biosynthesis protein A (COG0746; EC 2.7.7.77): LentiSH36_RS02200 (WP_089887514.1, 196 aa)
- MobB, Molybdopterin-guanine dinucleotide biosynthesis adapter protein (COG1763): LentiSH36_RS02205 (WP_089887515.1, 163 aa)
- ThiF, Molybdopterin biosynthesis adenylyltransferase (COG0476; EC 2.7.7.80): LentiSH36_RS03260 (WP_089887836.1, 338 aa)
- MoeA, Molybdopterin Mo-transferase (COG0303; EC 2.10.1.1): LentiSH36_RS02215 (WP_271437347.1, 424 aa), LentiSH36_RS06615 (WP_089890834.1, 390 aa)
- MoaB, Molybdopterin adenylyltransferase MoaB/MogA (COG0521; EC 2.7.7.75): LentiSH36_RS02125 (WP_089887494.1, 180 aa)
